MapMan bin: Protein modification > phosphorylation > CMGC protein kinase superfamily > CDK protein kinase families > protein kinase (CDKD/CDK7)
Species: Sequoiadendron giganteum
Database: MapMan bin assignment (PLAZA 5.0)
Identifier: 18.4.3.1.4
Parent bin: Protein modification > phosphorylation > CMGC protein kinase superfamily > CDK protein kinase families

Genes assigned to this bin (1):
- SEGI_05841
